Fructose and mannose metabolism in Succinatimonas sp. UBA2849 & sp. CAG:777 (metagenomic species pangenome msp_0656)
Subsystem of Gut microbiome atlas model msp_0656, a genome-scale metabolic model of Succinatimonas sp. UBA2849 & sp. CAG:777 (metagenomic species pangenome msp_0656). It holds 6 reactions.
The model file names no subsystems; reactions are grouped by the subsystem or pathway that their identifiers have in BiGG, VMH, KEGG or MetaCyc, so a group may be only a fragment of its pathway.

1. GDPmannose 4,6-hydro-lyase (rxn00642), EC 4.2.1.47
   GDP-mannose → H2O + GDP-4-dehydro-D-rhamnose  (cytosol)

2. D-Sorbitol:(acceptor) 1-oxidoreductase (rxn02092), EC 1.1.99.21
   FAD + Sorbitol ⇌ L-Sorbose + FADH2  (cytosol)

3. Protein-N(pai)-phosphohistidine:sugar N(pai)-phosphotransferase (rxn06201), EC 2.7.1.69
   H+ + D-Mannose + Protein N-pros-phosphohistidine → D-mannose-6-phosphate + Protein histidine  (cytosol)

4. Protein-N(pai)-phosphohistidine:sugar N(pai)-phosphotransferase (rxn06348), EC 2.7.1.69
   H+ + D-Fructose + Protein N-pros-phosphohistidine → D-fructose-1-phosphate + Protein histidine  (cytosol)

5. ATP:D-fructose-1-phosphate 6-phosphotransferase (rxn01492), EC 2.7.1.56
   ATP + D-fructose-1-phosphate → ADP + D-fructose-1,6-bisphosphate  (cytosol)

6. D-Fructose 1-phosphate D-glyceraldehyde-3-phosphate-lyase (rxn01870), EC 4.1.2.13
   D-fructose-1-phosphate → Glycerone-phosphate + D-Glyceraldehyde  (cytosol)